Organism: Phyllostachys edulis
Source: MapMan bin assignment (PLAZA 5.0)

Genes assigned to this bin (12):
PH02Gene37451, PH02Gene32181, PH02Gene24627, PH02Gene00744, PH02Gene09964, PH02Gene09339, PH02Gene26677, PH02Gene08495, PH02Gene19007, PH02Gene20970, PH02Gene28257, PH02Gene13426

MapMan bin: Cell wall organisation > hemicellulose > xyloglucan > biosynthesis > 1,4-beta-glucan synthase (CSLC)
Identifier: 21.2.1.1.1
Parent bin: Cell wall organisation > hemicellulose > xyloglucan > biosynthesis
